L-valine biosynthesis in Poseidonocella pacifica

Class: Amino-acid biosynthesis. Proteins placed by automatic annotation (unreviewed entries).

Sub-pathway: L-valine from pyruvate
Step 1 of 4: acetolactate synthase (EC 2.2.1.6). Genes: SAMN05421688_0481 (A0A1I0VB67), SAMN05421688_0480 (A0A1I0VBG0)
  2 pyruvate + H(+) = (2S)-2-acetolactate + CO2 [RHEA:25249]
Step 2 of 4: ketol-acid reductoisomerase (NADP(+)) (EC 1.1.1.86); ketol-acid reductoisomerase [NAD(P)(+)] (EC 1.1.1.383). Genes: ilvC (SAMN05421688_1157, A0A1I0W990)
  (2R)-2,3-dihydroxy-3-methylbutanoate + NADP(+) = (2S)-2-acetolactate + NADPH + H(+) [RHEA:22068]
  (2R,3R)-2,3-dihydroxy-3-methylpentanoate + NADP(+) = (S)-2-ethyl-2-hydroxy-3-oxobutanoate + NADPH + H(+) [RHEA:13493]
Step 3 of 4: dihydroxy-acid dehydratase (EC 4.2.1.9). Genes: ilvD (SAMN05421688_2554, A0A1I0XYD2)
  (2R)-2,3-dihydroxy-3-methylbutanoate = 3-methyl-2-oxobutanoate + H2O [RHEA:24809]
  (2R,3R)-2,3-dihydroxy-3-methylpentanoate = (S)-3-methyl-2-oxopentanoate + H2O [RHEA:27694]
Step 4 of 4: branched-chain-amino-acid transaminase (EC 2.6.1.42). Genes: ilvE (SAMN05421688_2436, A0A1I0XNK8)
  L-valine + 2-oxoglutarate = 3-methyl-2-oxobutanoate + L-glutamate [RHEA:24813]
  L-leucine + 2-oxoglutarate = 4-methyl-2-oxopentanoate + L-glutamate [RHEA:18321]
  L-isoleucine + 2-oxoglutarate = (S)-3-methyl-2-oxopentanoate + L-glutamate [RHEA:24801]
